Protoheme biosynthesis in Celeribacter marinus

Class: Porphyrin-containing compound metabolism. Proteins placed by automatic annotation (unreviewed entries).

Sub-pathway: protoheme from protoporphyrin-IX
Step 1 of 1: protoporphyrin ferrochelatase (EC 4.98.1.1); coproporphyrin ferrochelatase (EC 4.99.1.9). Genes: hemH (IMCC12053_1799, A0A0N9ZZG5)
  heme b + 2 H(+) = protoporphyrin IX + Fe(2+) [RHEA:22584]
  Fe-coproporphyrin III + 2 H(+) = coproporphyrin III + Fe(2+) [RHEA:49572]
